Organism: Candidatus Nitrosotalea okcheonensis. Proteins placed by automatic annotation (unreviewed entries).

Sub-pathway: UDP from UMP (UMPK route)
Step 1 of 1: UMP kinase (EC 2.7.4.22). Genes: pyrH (NCS_11794, A0A2H1FH29)
  UMP + ATP = UDP + ADP [RHEA:24400]

Sub-pathway: CTP from UDP
Step 2 of 2: CTP synthase (glutamine hydrolyzing) (EC 6.3.4.2). Genes: pyrG (NCS_10497, A0A2H1FD58)
  UTP + L-glutamine + ATP + H2O = CTP + L-glutamate + ADP + phosphate + 2 H(+) [RHEA:26426]
  UTP + NH4(+) + ATP = CTP + ADP + phosphate + 2 H(+) [RHEA:16597]
  L-glutamine + H2O = L-glutamate + NH4(+) [RHEA:15889]

Pathway: CTP biosynthesis via de novo pathway (pyrimidine metabolism) in Candidatus Nitrosotalea okcheonensis.
